glucose and glucose-1-phosphate degradation in Minicystis rosea
Subsystem of Minicystis-rosea (paromita98/RECONSTRUCTION-OF-GENOME-SCALE-METABOLIC-MODEL), a genome-scale metabolic model of Minicystis rosea. It holds 13 reactions and 2 genes.

reaction | equation | compartment | EC | gene rule | PMID
ATP:D-glucose 6-phosphotransferase | D-Glucose + ATP -> H+ + ADP + D-glucose-6-phosphate | cytosol | 2.7.1.1, 2.7.1.2 | - | -
alpha-D-Glucose 1-phosphate 1,6-phosphomutase | Glucose-1-phosphate <-> D-glucose-6-phosphate | cytosol | 5.4.2.2, 2.7.5.1 | NZ_CP016211_1_10477522_10476173 or NZ_CP016211_1_7344717_7343209 | -
D-Ribose 1,5-phosphomutase | Ribose 1-phosphate <-> ribose-5-phosphate | cytosol | 5.4.2.2, 2.7.5.1 | NZ_CP016211_1_10477522_10476173 or NZ_CP016211_1_7344717_7343209 | -
D-Glucono-1,5-lactone lactonohydrolase | H2O + Gluconolactone -> H+ + GLCN | cytosol | 3.1.1.17 | - | -
ATP:beta-D-glucose 6-phosphotransferase | beta-D-Glucose + ATP -> H+ + ADP + beta-D-Glucose 6-phosphate | cytosol | 2.7.1.1, 2.7.1.2 | - | -
alpha-D-glucose 1,6-phosphomutase | Glucose-1-phosphate <-> beta-D-Glucose 6-phosphate | cytosol | 5.4.2.2, 2.7.5.1 | NZ_CP016211_1_10477522_10476173 or NZ_CP016211_1_7344717_7343209 | -
L-Arabinono-1,5-lactone lactonohydrolase | H2O + L-Arabinono-1,5-lactone -> H+ + L-Arabinonate | cytosol | 3.1.1.17 | - | -
L-Gulono-1,4-lactone lactonohydrolase | H2O + L-Gulonolactone <-> H+ + Gulonate | cytosol | 3.1.1.17 | - | -
alpha-D-Hexose 1-phosphate 1,6-phosphomutase | alpha-D-Hexose 1-phosphate <-> alpha-D-Hexose 6-phosphate | cytosol | 5.4.2.2, 2.7.5.1 | NZ_CP016211_1_10477522_10476173 or NZ_CP016211_1_7344717_7343209 | -
epsilon-Caprolactone lactonohydrolase | H2O + 2-Oxepanone -> H+ + 6-Hydroxyhexanoate | cytosol | 3.1.1.17 | - | -
L-Dehydroascorbate lactonohydrolase | H2O + Dehydroascorbate -> 2,3-Dioxo-L-gulonate | cytosol | 3.1.1.17 | - | -
D-Ribose 1,5-phosphomutase | Ribose 1-phosphate <-> alpha-D-Ribose 5-phosphate | cytosol | 5.4.2.2, 2.7.5.1 | NZ_CP016211_1_10477522_10476173 or NZ_CP016211_1_7344717_7343209 | -
ATP:alpha-D-glucose 6-phosphotransferase | ATP + ALPHA-D-GLUCOSE -> H+ + ADP + 6-O-phosphonato-alpha-D-glucopyranose | cytosol | 2.7.1.1, 2.7.1.2 | - | -

Genes: NZ_CP016211_1_10477522_10476173, NZ_CP016211_1_7344717_7343209